FAD biosynthesis in Fructilactobacillus lindneri DSM 20690 = JCM 11027

Class: Cofactor biosynthesis. Proteins placed by automatic annotation (unreviewed entries).

Sub-pathway: FAD from FMN
Step 1 of 1: FAD synthase (EC 2.7.7.2); riboflavin kinase (EC 2.7.1.26). Genes: IV52_GL000332 (A0A0R2JP49)
  FMN + ATP + H(+) = FAD + diphosphate [RHEA:17237]
  riboflavin + ATP = FMN + ADP + H(+) [RHEA:14357]
